Gut microbiome atlas model msp_0781: Citrate cycle (TCA cycle)
Organism: unclassified Christensenellaceae-Catabacteriaceae (metagenomic species pangenome msp_0781)
8 reactions.
The model file names no subsystems; reactions are grouped by the subsystem or pathway that their identifiers have in BiGG, VMH, KEGG or MetaCyc, so a group may be only a fragment of its pathway.

1. Oxalosuccinate:NADP+ oxidoreductase (decarboxylating) (rxn00199), EC 1.1.1.42
   H+ + Oxalosuccinate -> CO2 + 2-Oxoglutarate  (cytosol)

2. 2-oxoglutarate:ferredoxin oxidoreductase (decarboxylating) (rxn14048), EC 1.2.7.3
   CoA + 2-Oxoglutarate + 2 Oxidizedferredoxin -> CO2 + 2 H+ + Succinyl-CoA + 2 Reducedferredoxin  (cytosol)

3. Pyruvate:carbon-dioxide ligase (ADP-forming) (rxn00250), EC 6.4.1.1
   ATP + Pyruvate + H2CO3 <-> ADP + Phosphate + Oxaloacetate + H+  (cytosol)

4. (S)-Malate hydro-lyase (rxn00799), EC 4.2.1.2
   L-Malate <-> H2O + Fumarate  (cytosol)

5. Succinate:ubiquinone oxidoreductase (rxn06109), EC 1.3.5.1
   Succinate + Q <-> Fumarate + QH2  (cytosol)

6. citrate hydro-lyase (rxn00974), EC 4.2.1.3, 4.2.1.4
   Citrate <-> H2O + cis-Aconitate  (cytosol)

7. isocitrate hydro-lyase (rxn01388), EC 4.2.1.3
   Isocitrate <-> H2O + cis-Aconitate  (cytosol)

8. Isocitrate:NADP+ oxidoreductase (decarboxylating) (rxn01387), EC 1.1.1.42
   NADPH + H+ + Oxalosuccinate -> NADP + Isocitrate  (cytosol)